Ribosome 50S subunit in Azotobacter vinelandii DJ ATCC BAA-1303

Genome GCF_000021045.1 (Gammaproteobacteria); 33 of 33 orthologous groups present.

- RplA, Ribosomal protein L1 (COG0081): AVIN_RS02875 (WP_012699293.1, 231 aa)
- RplB, Ribosomal protein L2 (COG0090): AVIN_RS02940 (WP_012699305.1, 273 aa)
- RplC, Ribosomal protein L3 (COG0087): AVIN_RS02925 (WP_041806890.1, 211 aa)
- RplD, Ribosomal protein L4 (COG0088): AVIN_RS02930 (WP_012699303.1, 200 aa)
- RplE, Ribosomal protein L5 (COG0094): AVIN_RS02985 (WP_012699314.1, 179 aa)
- RplF, Ribosomal protein L6P/L9E (COG0097): AVIN_RS03000 (WP_041806894.1, 177 aa)
- RplI, Ribosomal protein L9 (COG0359): AVIN_RS03580 (WP_012699438.1, 148 aa)
- RplJ, Ribosomal protein L10 (COG0244): AVIN_RS02880 (WP_012699294.1, 166 aa)
- RplK, Ribosomal protein L11 (COG0080): AVIN_RS02870 (WP_012699292.1, 143 aa)
- RplL, Ribosomal protein L7/L12 (COG0222): AVIN_RS02885 (WP_012699295.1, 122 aa)
- RplM, Ribosomal protein L13 (COG0102): AVIN_RS05930 (WP_012699950.1, 142 aa)
- RplN, Ribosomal protein L14 (COG0093): AVIN_RS02975 (WP_003289207.1, 122 aa)
- RplO, Ribosomal protein L15 (COG0200): AVIN_RS03020 (WP_012699321.1, 144 aa)
- RplP, Ribosomal protein L16/L10AE (COG0197): AVIN_RS02960 (WP_012699309.1, 137 aa)
- RplQ, Ribosomal protein L17 (COG0203): AVIN_RS03055 (WP_012699327.1, 130 aa)
- RplR, Ribosomal protein L18 (COG0256): AVIN_RS03005 (WP_012699318.1, 116 aa)
- RplS, Ribosomal protein L19 (COG0335): AVIN_RS18025 (WP_012702467.1, 116 aa)
- RplT, Ribosomal protein L20 (COG0292): AVIN_RS09390 (WP_012700657.1, 118 aa)
- RplU, Ribosomal protein L21 (COG0261): AVIN_RS18585 (WP_012702587.1, 103 aa)
- RplV, Ribosomal protein L22 (COG0091): AVIN_RS02950 (WP_003304070.1, 110 aa)
- RplW, Ribosomal protein L23 (COG0089): AVIN_RS02935 (WP_012699304.1, 99 aa)
- RplX, Ribosomal protein L24 (COG0198): AVIN_RS02980 (WP_012699313.1, 104 aa)
- RplY, Ribosomal protein L25 (general stress protein Ctc) (COG1825): AVIN_RS18930 (WP_012702658.1, 198 aa)
- RpmA, Ribosomal protein L27 (COG0211): AVIN_RS18580 (WP_012702586.1, 85 aa)
- RpmB, Ribosomal protein L28 (COG0227): AVIN_RS21975 (WP_012703271.1, 78 aa)
- RpmC, Ribosomal protein L29 (COG0255): AVIN_RS02965 (WP_012699310.1, 63 aa)
- RpmD, Ribosomal protein L30/L7E (COG1841): AVIN_RS03015 (WP_012699320.1, 58 aa)
- RpmE, Ribosomal protein L31 (COG0254): AVIN_RS20675 (WP_012703015.1, 70 aa)
- RpmF, Ribosomal protein L32 (COG0333): AVIN_RS06805 (WP_007160601.1, 60 aa)
- RpmG, Ribosomal protein L33 (COG0267): AVIN_RS21970 (WP_012703270.1, 51 aa)
- RpmH, Ribosomal protein L34 (COG0230): AVIN_RS23970 (WP_003458028.1, 44 aa)
- RpmI, Ribosomal protein L35 (COG0291): AVIN_RS09385 (WP_012700656.1, 64 aa)
- RpmJ, Ribosomal protein L36 (COG0257): AVIN_RS03030 (WP_012699323.1, 38 aa)
